Phosphatidylcholine biosynthesis in Homo sapiens

Class: Phospholipid metabolism. Proteins placed by automatic annotation (unreviewed entries).

Sub-pathway: phosphatidylcholine from phosphocholine
Step 1 of 2: choline-phosphate cytidylyltransferase (EC 2.7.7.15). Genes: B2R8P1, B4E322, PCYT1A (C9J050), PCYT1B (F2Z2B1)
  phosphocholine + CTP + H(+) = CDP-choline + diphosphate [RHEA:18997]

Not placed at a step:
Member: phosphatidylethanolamine N-methyltransferase (EC 2.1.1.17); phosphatidyl-N-methylethanolamine N-methyltransferase (EC 2.1.1.71). Genes: PEMT (Q71UY0)
  a 1,2-diacyl-sn-glycero-3-phosphoethanolamine + S-adenosyl-L-methionine = a 1,2-diacyl-sn-glycero-3-phospho-N-methylethanolamine + S-adenosyl-L-homocysteine + H(+) [RHEA:11164]
  a 1,2-diacyl-sn-glycero-3-phospho-N-methylethanolamine + S-adenosyl-L-methionine = a 1,2-diacyl-sn-glycero-3-phospho-N,N-dimethylethanolamine + S-adenosyl-L-homocysteine + H(+) [RHEA:32735]
  a 1,2-diacyl-sn-glycero-3-phospho-N,N-dimethylethanolamine + S-adenosyl-L-methionine = a 1,2-diacyl-sn-glycero-3-phosphocholine + S-adenosyl-L-homocysteine + H(+) [RHEA:32739]
  1,2-di-(9Z-octadecenoyl)-sn-glycero-3-phosphoethanolamine + S-adenosyl-L-methionine = 1,2-di-(9Z-octadecenoyl)-sn-glycero-3-phospho-N-methylethanolamine + S-adenosyl-L-homocysteine + H(+) [RHEA:70619]
  1,2-di-(9Z,12Z,15Z-octadecatrienoyl)-sn-glycero-3-phospho-N-methylethanolamine + S-adenosyl-L-methionine = 1,2-di-(9Z,12Z,15Z-octadecatrienoyl)-sn-glycero-3-phospho-N,N-dimethylethanolamine + S-adenosyl-L-homocysteine + H(+) [RHEA:70755]
  1,2-di-(9Z,12Z,15Z-octadecatrienoyl)-sn-glycero-3-phosphoethanolamine + S-adenosyl-L-methionine = 1,2-di-(9Z,12Z,15Z-octadecatrienoyl)-sn-glycero-3-phospho-N-methylethanolamine + S-adenosyl-L-homocysteine + H(+) [RHEA:70751]
  1,2-di-(9Z,12Z-octadecadienoyl)-sn-glycero-3-phospho-N,N-dimethylethanolamine + S-adenosyl-L-methionine = 1,2-di-(9Z,12Z-octadecadienoyl)-sn-glycero-3-phosphocholine + S-adenosyl-L-homocysteine + H(+) [RHEA:70747]
  1,2-di-(9Z,12Z-octadecadienoyl)-sn-glycero-3-phospho-N-methylethanolamine + S-adenosyl-L-methionine = 1,2-di-(9Z,12Z-octadecadienoyl)-sn-glycero-3-phospho-N,N-dimethylethanolamine + S-adenosyl-L-homocysteine + H(+) [RHEA:70743]
  1,2-di-(9Z,12Z,15Z-octadecatrienoyl)-sn-glycero-3-phospho-N,N-dimethylethanolamine + S-adenosyl-L-methionine = 1,2-di-(9Z,12Z,15Z-octadecatrienoyl)-sn-glycero-3-phosphocholine + S-adenosyl-L-homocysteine + H(+) [RHEA:70759]
  1,2-di-(9Z,12Z-octadecadienoyl)-sn-glycero-3-phosphoethanolamine + S-adenosyl-L-methionine = 1,2-di-(9Z,12Z-octadecadienoyl)-sn-glycero-3-phospho-N-methylethanolamine + S-adenosyl-L-homocysteine + H(+) [RHEA:70739]
  1,2-di-(9Z-octadecenoyl)-sn-glycero-3-phospho-N,N-dimethylethanolamine + S-adenosyl-L-methionine = 1,2-di-(9Z-octadecenoyl)-sn-glycero-3-phosphocholine + S-adenosyl-L-homocysteine + H(+) [RHEA:70623]
  1,2-di-(9Z-octadecenoyl)-sn-glycero-3-phospho-N-methylethanolamine + S-adenosyl-L-methionine = 1,2-di-(9Z-octadecenoyl)-sn-glycero-3-phospho-N,N-dimethylethanolamine + S-adenosyl-L-homocysteine + H(+) [RHEA:46112]
  1-hexadecanoyl-2-(4Z,7Z,10Z,13Z,16Z,19Z-docosahexaenoyl)-sn-glycero-3-phospho-N-methylethanolamine + S-adenosyl-L-methionine = 1-hexadecanoyl-2-(4Z,7Z,10Z,13Z,16Z,19Z-docosahexaenoyl)-sn-glycero-3-phospho-N,N-dimethylethanolamine + S-adenosyl-L-homocysteine + H(+) [RHEA:70767]
  1-hexadecanoyl-2-(4Z,7Z,10Z,13Z,16Z,19Z-docosahexaenoyl)-sn-glycero-3-phospho-N,N-dimethylethanolamine + S-adenosyl-L-methionine = 1-hexadecanoyl-2-(4Z,7Z,10Z,13Z,16Z,19Z-docosahexaenoyl)-sn-glycero-3-phosphocholine + S-adenosyl-L-homocysteine + H(+) [RHEA:70771]
  1-hexadecanoyl-2-(4Z,7Z,10Z,13Z,16Z,19Z-docosahexaenoyl)-sn-glycero-3-phosphoethanolamine + S-adenosyl-L-methionine = 1-hexadecanoyl-2-(4Z,7Z,10Z,13Z,16Z,19Z-docosahexaenoyl)-sn-glycero-3-phospho-N-methylethanolamine + S-adenosyl-L-homocysteine + H(+) [RHEA:70763]
Member: phosphatidylethanolamine N-methyltransferase (EC 2.1.1.17); phosphatidyl-N-methylethanolamine N-methyltransferase (EC 2.1.1.71). Genes: PEMT (D3YTC7)
  a 1,2-diacyl-sn-glycero-3-phosphoethanolamine + S-adenosyl-L-methionine = a 1,2-diacyl-sn-glycero-3-phospho-N-methylethanolamine + S-adenosyl-L-homocysteine + H(+) [RHEA:11164]
  a 1,2-diacyl-sn-glycero-3-phospho-N-methylethanolamine + S-adenosyl-L-methionine = a 1,2-diacyl-sn-glycero-3-phospho-N,N-dimethylethanolamine + S-adenosyl-L-homocysteine + H(+) [RHEA:32735]
  a 1,2-diacyl-sn-glycero-3-phospho-N,N-dimethylethanolamine + S-adenosyl-L-methionine = a 1,2-diacyl-sn-glycero-3-phosphocholine + S-adenosyl-L-homocysteine + H(+) [RHEA:32739]
  1,2-di-(9Z-octadecenoyl)-sn-glycero-3-phosphoethanolamine + S-adenosyl-L-methionine = 1,2-di-(9Z-octadecenoyl)-sn-glycero-3-phospho-N-methylethanolamine + S-adenosyl-L-homocysteine + H(+) [RHEA:70619]
  1-hexadecanoyl-2-(4Z,7Z,10Z,13Z,16Z,19Z-docosahexaenoyl)-sn-glycero-3-phospho-N-methylethanolamine + S-adenosyl-L-methionine = 1-hexadecanoyl-2-(4Z,7Z,10Z,13Z,16Z,19Z-docosahexaenoyl)-sn-glycero-3-phospho-N,N-dimethylethanolamine + S-adenosyl-L-homocysteine + H(+) [RHEA:70767]
  1,2-di-(9Z,12Z-octadecadienoyl)-sn-glycero-3-phosphoethanolamine + S-adenosyl-L-methionine = 1,2-di-(9Z,12Z-octadecadienoyl)-sn-glycero-3-phospho-N-methylethanolamine + S-adenosyl-L-homocysteine + H(+) [RHEA:70739]
  1,2-di-(9Z,12Z-octadecadienoyl)-sn-glycero-3-phospho-N-methylethanolamine + S-adenosyl-L-methionine = 1,2-di-(9Z,12Z-octadecadienoyl)-sn-glycero-3-phospho-N,N-dimethylethanolamine + S-adenosyl-L-homocysteine + H(+) [RHEA:70743]
  1-hexadecanoyl-2-(4Z,7Z,10Z,13Z,16Z,19Z-docosahexaenoyl)-sn-glycero-3-phosphoethanolamine + S-adenosyl-L-methionine = 1-hexadecanoyl-2-(4Z,7Z,10Z,13Z,16Z,19Z-docosahexaenoyl)-sn-glycero-3-phospho-N-methylethanolamine + S-adenosyl-L-homocysteine + H(+) [RHEA:70763]
  1,2-di-(9Z,12Z-octadecadienoyl)-sn-glycero-3-phospho-N,N-dimethylethanolamine + S-adenosyl-L-methionine = 1,2-di-(9Z,12Z-octadecadienoyl)-sn-glycero-3-phosphocholine + S-adenosyl-L-homocysteine + H(+) [RHEA:70747]
  1,2-di-(9Z,12Z,15Z-octadecatrienoyl)-sn-glycero-3-phosphoethanolamine + S-adenosyl-L-methionine = 1,2-di-(9Z,12Z,15Z-octadecatrienoyl)-sn-glycero-3-phospho-N-methylethanolamine + S-adenosyl-L-homocysteine + H(+) [RHEA:70751]
  1,2-di-(9Z,12Z,15Z-octadecatrienoyl)-sn-glycero-3-phospho-N,N-dimethylethanolamine + S-adenosyl-L-methionine = 1,2-di-(9Z,12Z,15Z-octadecatrienoyl)-sn-glycero-3-phosphocholine + S-adenosyl-L-homocysteine + H(+) [RHEA:70759]
  1,2-di-(9Z-octadecenoyl)-sn-glycero-3-phospho-N-methylethanolamine + S-adenosyl-L-methionine = 1,2-di-(9Z-octadecenoyl)-sn-glycero-3-phospho-N,N-dimethylethanolamine + S-adenosyl-L-homocysteine + H(+) [RHEA:46112]
  1-hexadecanoyl-2-(4Z,7Z,10Z,13Z,16Z,19Z-docosahexaenoyl)-sn-glycero-3-phospho-N,N-dimethylethanolamine + S-adenosyl-L-methionine = 1-hexadecanoyl-2-(4Z,7Z,10Z,13Z,16Z,19Z-docosahexaenoyl)-sn-glycero-3-phosphocholine + S-adenosyl-L-homocysteine + H(+) [RHEA:70771]
  1,2-di-(9Z-octadecenoyl)-sn-glycero-3-phospho-N,N-dimethylethanolamine + S-adenosyl-L-methionine = 1,2-di-(9Z-octadecenoyl)-sn-glycero-3-phosphocholine + S-adenosyl-L-homocysteine + H(+) [RHEA:70623]
  1,2-di-(9Z,12Z,15Z-octadecatrienoyl)-sn-glycero-3-phospho-N-methylethanolamine + S-adenosyl-L-methionine = 1,2-di-(9Z,12Z,15Z-octadecatrienoyl)-sn-glycero-3-phospho-N,N-dimethylethanolamine + S-adenosyl-L-homocysteine + H(+) [RHEA:70755]
